Organism: Halorubrum lipolyticum DSM 21995. Proteins placed by automatic annotation (unreviewed entries).

Sub-pathway: L-homocysteine from S-adenosyl-L-homocysteine
Step 1 of 1: adenosylhomocysteinase (EC 3.13.2.1). Genes: ahcY (C469_08423, M0NRU1)
  S-adenosyl-L-homocysteine + H2O = L-homocysteine + adenosine [RHEA:21708]

Pathway: L-homocysteine biosynthesis (amino-acid biosynthesis) in Halorubrum lipolyticum DSM 21995.
